MapMan bin: Lipid metabolism > lipid degradation > triacylglycerol lipase activities > diacyl-/triacylglycerol lipase activities > lipase (OBL)
Species: Saccharum spontaneum
Database: MapMan bin assignment (PLAZA 5.0)
Identifier: 5.7.1.2.3
Parent bin: Lipid metabolism > lipid degradation > triacylglycerol lipase activities > diacyl-/triacylglycerol lipase activities

Genes assigned to this bin (11):
- Sspon.08G0011900-1A
- Sspon.08G0011900-2B
- Sspon.05G0001990-2D
- Sspon.08G0011900-4D
- Sspon.04G0002670-1A
- Sspon.05G0001990-1A
- Sspon.08G0011900-1P
- Sspon.07G0026120-2D
- Sspon.07G0026120-1B
- Sspon.07G0026120-1P
- Sspon.08G0011900-3C
